Pathway: Pentose phosphate pathway - Ectopseudomonas toyotomiensis
KEGG pathway pty00030
Organism: Ectopseudomonas toyotomiensis (Prokaryotes > Bacteria > other Gammaproteobacteria > Ectopseudomonas)
Projected from a reference pathway through KEGG orthologs, so not all of it need apply to this organism.
Class: Metabolism > Carbohydrate metabolism

Pentose phosphate pathway, non-oxidative phase, fructose-6P => ribose-5P (module M00007, complete in this genome)
1) D-Fructose 6-phosphate + D-Glyceraldehyde 3-phosphate <=> D-Erythrose 4-phosphate + D-Xylulose 5-phosphate (R01067, EC 2.2.1.1). Catalysed by transketolase: tkt (JWV26_12915), JWV26_18955, JWV26_18960.
2) D-Erythrose 4-phosphate + D-Fructose 6-phosphate <=> Sedoheptulose 7-phosphate + D-Glyceraldehyde 3-phosphate. Sedoheptulose 7-phosphate + D-Glyceraldehyde 3-phosphate <=> D-Erythrose 4-phosphate + D-Fructose 6-phosphate (R08575, EC 2.2.1.2). Catalysed by transaldolase: tal (JWV26_00345).
3) Sedoheptulose 7-phosphate + D-Glyceraldehyde 3-phosphate <=> D-Ribose 5-phosphate + D-Xylulose 5-phosphate (R01641, EC 2.2.1.1). Catalysed by transketolase: tkt, JWV26_18955, JWV26_18960.
4) D-Xylulose 5-phosphate <=> D-Ribulose 5-phosphate. D-Ribulose 5-phosphate <=> D-Xylulose 5-phosphate (R01529, EC 5.1.3.1). Catalysed by ribulose-phosphate 3-epimerase: rpe (JWV26_07070).
5) D-Ribulose 5-phosphate <=> D-Ribose 5-phosphate. D-Ribose 5-phosphate <=> D-Ribulose 5-phosphate (R01056, EC 5.3.1.6). Catalysed by ribose 5-phosphate isomerase A: rpiA (JWV26_08110).

Entner-Doudoroff pathway, glucose-6P => glyceraldehyde-3P + pyruvate (module M00008, complete in this genome)
1) beta-D-Glucose 6-phosphate => D-Glucono-1,5-lactone 6-phosphate. beta-D-Glucose 6-phosphate + NADP+ <=> D-Glucono-1,5-lactone 6-phosphate + NADPH + H+ (R02736, EC 1.1.1.363, 1.1.1.49). Catalysed by glucose-6-phosphate 1-dehydrogenase: zwf (JWV26_02740), JWV26_09440.
2) D-Glucono-1,5-lactone 6-phosphate => 6-Phospho-D-gluconate. D-Glucono-1,5-lactone 6-phosphate + H2O <=> 6-Phospho-D-gluconate (R02035, EC 3.1.1.31). Catalysed by 6-phosphogluconolactonase: pgl (JWV26_02735).
3) 6-Phospho-D-gluconate => 2-Dehydro-3-deoxy-6-phospho-D-gluconate. 6-Phospho-D-gluconate <=> 2-Dehydro-3-deoxy-6-phospho-D-gluconate + H2O (R02036, EC 4.2.1.12). Catalysed by phosphogluconate dehydratase: JWV26_17125.
4) 2-Dehydro-3-deoxy-6-phospho-D-gluconate <=> D-Glyceraldehyde 3-phosphate + Pyruvate (R05605, EC 4.1.2.14). Catalysed by 2-dehydro-3-deoxyphosphogluconate aldolase / (4S)-4-hydroxy-2-oxoglutarate aldolase: JWV26_02730.

Pentose phosphate pathway (Pentose phosphate cycle) (module M00004, partly present)
1) beta-D-Glucose 6-phosphate => D-Glucono-1,5-lactone 6-phosphate. Reaction R02736 (zwf, JWV26_09440), as in step 1 of module M00008. Alternatively: beta-D-Glucose 6-phosphate + NAD+ <=> D-Glucono-1,5-lactone 6-phosphate + NADH + H+ (R10907, EC 1.1.1.363). Catalysed by glucose-6-phosphate 1-dehydrogenase: zwf, JWV26_09440.
2) D-Glucono-1,5-lactone 6-phosphate => 6-Phospho-D-gluconate. Reaction R02035 (pgl), as in step 2 of module M00008.
3) 6-Phospho-D-gluconate => D-Ribulose 5-phosphate. Reaction R01528 or R10221. No gene is listed for this step.
4) D-Ribulose 5-phosphate <=> D-Xylulose 5-phosphate. Reaction R01529 (rpe), as in step 4 of module M00007.
5) From the product of step 3: D-Ribulose 5-phosphate <=> D-Ribose 5-phosphate. Reaction R01056 (rpiA), as in step 5 of module M00007.
6) D-Ribose 5-phosphate + D-Xylulose 5-phosphate <=> Sedoheptulose 7-phosphate + D-Glyceraldehyde 3-phosphate. Reaction R01641 (tkt, JWV26_18955, JWV26_18960), as in step 3 of module M00007.
7) Sedoheptulose 7-phosphate + D-Glyceraldehyde 3-phosphate <=> D-Erythrose 4-phosphate + D-Fructose 6-phosphate. Reaction R08575 (tal), as in step 2 of module M00007.
8) D-Erythrose 4-phosphate + D-Xylulose 5-phosphate <=> D-Fructose 6-phosphate + D-Glyceraldehyde 3-phosphate. Reaction R01067 (tkt, JWV26_18955, JWV26_18960), as in step 1 of module M00007.
9) D-Fructose 6-phosphate <=> alpha-D-Glucose 6-phosphate. alpha-D-Glucose 6-phosphate <=> D-Fructose 6-phosphate (R13199, EC 5.3.1.9). Catalysed by glucose-6-phosphate isomerase: pgi (JWV26_05005).
10) alpha-D-Glucose 6-phosphate <=> beta-D-Glucose 6-phosphate (R02739, EC 5.3.1.9). Catalysed by glucose-6-phosphate isomerase: pgi.

Further reactions
* D-Fructose 1,6-bisphosphate <=> D-Glyceraldehyde 3-phosphate. D-Fructose 1,6-bisphosphate <=> Glycerone phosphate + D-Glyceraldehyde 3-phosphate (R01068, EC 4.1.2.13). Catalysed by fructose-bisphosphate aldolase, class II: fba (JWV26_12940).
* D-Ribose 5-phosphate <=> 5-Phospho-alpha-D-ribose 1-diphosphate. ATP + D-Ribose 5-phosphate <=> AMP + 5-Phospho-alpha-D-ribose 1-diphosphate (R01049, EC 2.7.6.1). Catalysed by ribose-phosphate pyrophosphokinase: JWV26_16050.
* D-Fructose 1,6-bisphosphate => D-Fructose 6-phosphate. D-Fructose 1,6-bisphosphate + H2O <=> D-Fructose 6-phosphate + Orthophosphate (R00762, EC 3.1.3.11). Catalysed by fructose-1,6-bisphosphatase I: JWV26_13180.
* alpha-D-Glucose 6-phosphate <=> beta-D-Fructose 6-phosphate (R02740, EC 5.3.1.9). Catalysed by glucose-6-phosphate isomerase: pgi.
* D-Glycerate => 2-Phospho-D-glycerate. D-Glycerate + ATP <=> 2-Phospho-D-glycerate + ADP (R08572, EC 2.7.1.165). Catalysed by glycerate 2-kinase: JWV26_00780.
* D-Glucono-1,5-lactone => D-Gluconic acid. D-Glucono-1,5-lactone + H2O <=> D-Gluconic acid (R01519, EC 3.1.1.17). Catalysed by gluconolactonase: JWV26_02860.
* alpha-D-Ribose 1-phosphate <=> D-Ribose 5-phosphate (R01057, EC 5.4.2.2). Catalysed by phosphomannomutase / phosphoglucomutase: algC (JWV26_08895).
* 2-Amino-2-deoxy-D-gluconate => 2-Dehydro-3-deoxy-D-gluconate. 2-Amino-2-deoxy-D-gluconate <=> 2-Dehydro-3-deoxy-D-gluconate + Ammonia (R01544, EC 4.3.1.9). Catalysed by glucosaminate ammonia-lyase: trxB (JWV26_15885).
* D-Glucose => D-Glucono-1,5-lactone. D-Glucose + Ubiquinone <=> D-Glucono-1,5-lactone + Ubiquinol (R06620, EC 1.1.5.2). Catalysed by quinoprotein glucose dehydrogenase: JWV26_14980.
* D-Ribose 1,5-bisphosphate => 5-Phospho-alpha-D-ribose 1-diphosphate. D-Ribose 1,5-bisphosphate + ATP <=> 5-Phospho-alpha-D-ribose 1-diphosphate + ADP (R06836, EC 2.7.4.23). Catalysed by ribose 1,5-bisphosphokinase: phnN (JWV26_19315).

Modules complete in this genome
* PRPP biosynthesis, ribose-5P => PRPP (M00005)
* Pentose phosphate pathway, non-oxidative phase, fructose-6P => ribose-5P (M00007)
* Entner-Doudoroff pathway, glucose-6P => glyceraldehyde-3P + pyruvate (M00008)
